benzoyl-β-D-glucopyranose biosynthesis

Organism: Phaseolus vulgaris
Source: CommonbeanCyc enzyme list, placed on PMN pathways by enzyme name (computationally predicted pathway/genome database)

Identifier: PWY-7468
Synonyms: benzoyl-β-D-glucose biosynthesis
Pathway class: Phenylpropanoid Derivative Biosynthesis
Linked pathways: benzoate -> benzoate biosynthesis I (CoA-dependent, β-oxidative)
Evidence in the reference record: experimental
References: PMID 16995908, 22639586, 21876149, 21443624, 20835386, 10536024, 15148404, 20040536, 23532069, 23258535

Summary (from the reference record of this pathway):
Avenacins are triterpene glucosides which act as phytoalexins and allelopathic agents conferring resistance against soil-borne pathogens and influencing the development of close neighbors [PMID 10536024, 16995908]. The occurrence of the phytoalexic avenacins appears to be restricted to the genus Avena which is an expression of a highly specialized defense biochemistry. In general, triterpenes are valued compounds with a wide range of commercial applications and because of that in the focus of metabolic engineering. One of the major goals is to re-introduce lost traits of resistance into cultivated crops [PMID 22639586]. As a general rule genes in plant biochemical pathways, unlike bacterial biochemical pathways, have been regarded as unlinked. However, the avenacin biosynthesis appears to be carried out by an avenacin biosynthetic gene cluster which implies a high degree of coordination regarding avenacin synthesis, transport and sequestration, all of which must be precisely orchestrated in time and space between different cell organelles and compartments [PMID 21876149, 15148404, 21443624, 20040536]. The formation of benzoyl-β-D-glucopyranose (this pathway) as acyl-donor is critical for the biosynthesis of avenacin A-2 (see avenacin A-2 biosynthesis) and the other benzoate acylated avenacin, i.e. avenacin B-2. It has been demonstrated that the C-21 acylation of the avenacin skeleton is pivotal for the biological activity of this antimicrobial agent [PMID 20835386]. The glucosylation of benzoate is catalyzed by two glucosyltransferases, SAD10 (UGT74H5) and UGT74H6 which are capable to glucosylate both anthranilate and benzoate. SAD10 appears to be included in the avenacin biosynthetic gene cluster but UGT74H6, although catalyzing the same reaction, albeit with lower efficiency, may have other or additional biochemical functions in Avena [PMID 23258535]. Co-expression of three SAD gens, i.e. SAD9 (anthranilate N-methyltransferase), SAD10 (N-methylanthranilate glucosyltransferase) and SAD7 (des-acyl avenacin A acyltransferase) demonstrated that those SAD genes are involved in consecutive steps of the acylation of avenacin and that a loss of any of them resulted in enhanced disease susceptibility of the respective mutant [PMID 23532069].

Reaction steps:
1. benzoate + UDP-α-D-glucose => benzoyl-β-D-glucopyranose + UDP (EC 2.4.1; RXN-11660)
   enzyme: UDP-glucose: benzoate glucosyltransferase, encoded by Phvul.002G247700, Phvul.011G184600

Genes (2): Phvul.002G247700, Phvul.011G184600
